A KEGG organism pathway
Organism: Pontimicrobium sp. SW4 (Prokaryotes > Bacteria > Bacteroidota > Pontimicrobium)
Genes are placed on KEGG's reference pathway by orthology. The organism may not use every step.
Only part of this genome's gene assignments is listed here.

[Interactions and regulation (reference wiring, genes placed by orthology)]
Lipopolysaccharide is linked to lptB (relation type not given).

[Genes]
lptB (ABGB03_03820): lipopolysaccharide export system ATP-binding protein [K06861; EC 7.5.2.5]

Name of this pathway: ABC transporters - Pontimicrobium sp. SW4
KEGG pathway pons02010
Class: Environmental Information Processing > Membrane transport

The ATP-binding cassette (ABC) transporters form one of the largest known protein families, and are widespread in bacteria, archaea, and eukaryotes. They couple ATP hydrolysis to active transport of a wide variety of substrates such as ions, sugars, lipids, sterols, peptides, proteins, and drugs. The structure of a prokaryotic ABC transporter usually consists of three components; typically two integral membrane proteins each having six transmembrane segments, two peripheral proteins that bind and hydrolyze ATP, and a periplasmic (or lipoprotein) substrate-binding protein. Many of the genes for the three components form operons as in fact observed in many bacterial and archaeal genomes. On the other hand, in a typical eukaryotic ABC transporter, the membrane spanning protein and the ATP-binding protein are fused, forming a multi-domain protein with the membrane-spanning domain (MSD) and the nucleotide-binding domain (NBD).
